L-methionine biosynthesis via salvage pathway in Variovorax gossypii

Class: Amino-acid biosynthesis. Proteins placed by automatic annotation (unreviewed entries).

Other members. Genes: EJP69_27155 (A0A3S0J4W6)
